Organism: Lactuca sativa
Source: MapMan bin assignment (PLAZA 5.0)

Genes assigned to this bin (2):
- Lsat_1_v5_gn_2_98340
- Lsat_1_v5_gn_9_41920

MapMan bin: Chromatin organisation > post-translational histone modification > histone acetylation > NuA4 histone acetyltransferase complex > helicase component RVB
Identifier: 12.3.1.1.4
Parent bin: Chromatin organisation > post-translational histone modification > histone acetylation > NuA4 histone acetyltransferase complex
